A KEGG organism pathway
Organism: Rubrobacter marinus (Prokaryotes > Bacteria > Actinomycetota > Rubrobacter)
Genes are placed on KEGG's reference pathway by orthology. The organism may not use every step.

Reactions
3-Oxopropanoate => Acetyl-CoA. 3-Oxopropanoate + CoA + NAD+ <=> Acetyl-CoA + CO2 + NADH + H+ (R00705, EC 1.2.1.18, 1.2.1.27). Catalysed by malonate-semialdehyde dehydrogenase (acetylating) / methylmalonate-semialdehyde dehydrogenase: mmsA (GBA65_19935).
3-Oxopropanoate => Acetyl-CoA. 3-Oxopropanoate + CoA + NADP+ <=> Acetyl-CoA + CO2 + NADPH + H+ (R00706, EC 1.2.1.18). Catalysed by malonate-semialdehyde dehydrogenase (acetylating) / methylmalonate-semialdehyde dehydrogenase: mmsA.
beta-Alanine <=> 3-Oxopropanoate. beta-Alanine + 2-Oxoglutarate <=> 3-Oxopropanoate + L-Glutamate (R00908, EC 2.6.1.19). Catalysed by 4-aminobutyrate aminotransferase: GBA65_00670; 4-aminobutyrate aminotransferase / (S)-3-amino-2-methylpropionate transaminase / 5-aminovalerate transaminase: gabT (GBA65_04080).
5,6-Dihydrouracil <=> 3-Ureidopropionate. 5,6-Dihydrouracil + H2O <=> 3-Ureidopropionate (R02269, EC 3.5.2.2). Catalysed by dihydropyrimidinase: GBA65_08230, hydA (GBA65_17675).
3-Ureidopropionate <=> beta-Alanine. 3-Ureidopropionate + H2O <=> beta-Alanine + CO2 + Ammonia (R00905, EC 3.5.1.6). Catalysed by beta-ureidopropionase / N-carbamoyl-L-amino-acid hydrolase: GBA65_00675, GBA65_08175.
3-Aminopropanal => beta-Alanine. 3-Aminopropanal + NAD+ + H2O <=> beta-Alanine + NADH + H+ (R00904, EC 1.2.1.3). Catalysed by aldehyde dehydrogenase (NAD+): GBA65_08300.
4-Aminobutyraldehyde => 4-Aminobutanoate. 4-Aminobutyraldehyde + NAD+ + H2O <=> 4-Aminobutanoate + NADH + H+ (R02549, EC 1.2.1.3). Catalysed by aldehyde dehydrogenase (NAD+): GBA65_08300.
1,3-Diaminopropane => 3-Aminopropanal. 1,3-Diaminopropane + Oxygen + H2O <=> 3-Aminopropanal + Ammonia + Hydrogen peroxide (R03139, EC 1.4.3.21). Catalysed by primary-amine oxidase: GBA65_03550.

This pathway is beta-Alanine metabolism - Rubrobacter marinus.
KEGG pathway rmar00410
Class: Metabolism > Metabolism of other amino acids
